Path2Models BMID000000140496: Pyruvate metabolism
Organism: Ciona intestinalis
31 reactions and 30 genes.
The model assigns no subsystems; reactions are grouped by the KEGG pathway of their KEGG reaction, so a group may be only a fragment of its pathway. Arrows are two-way because the pipeline did not curate directions.

- succinate(2-) + Ubiquinone <=> Ubiquinol + fumarate(2-) in the intracellular. Succinate:ubiquinone oxidoreductase (EC 1.3.5.1), encoded by LOC100180725 or LOC100181830 or LOC100183000.
- H2O + fumarate(2-) <=> (S)-malate in the intracellular. (S)-malate hydro-lyase (fumarate-forming) (EC 4.2.1.2), encoded by LOC100186623.
- H(+) + NADH(2-) + oxaloacetate <=> NAD(+) + (S)-malate in the intracellular. (S)-malate:NAD+ oxidoreductase (EC 1.1.1.299, 1.1.1.37, 1.1.1.38), encoded by LOC100178529 or LOC100187217.
- pyruvate + (S)-malate <=> (S)-lactate + oxaloacetate in the intracellular. (S)-Lactate:oxaloacetate oxidoreductase (EC 1.1.99.7), encoded by LOC100174998.
- H(+) + NADH(2-) + pyruvate <=> (S)-lactate + NAD(+) in the intracellular. (S)-Lactate:NAD+ oxidoreductase (EC 1.1.1.27), encoded by LOC100174998.
- 2 H(+) + pyruvate + 2 ferrocytochrome c <=> (S)-lactate + 2 ferricytochrome c in the intracellular. (S)-Lactate:ferricytochrome-c 2-oxidoreductase (EC 1.1.2.3), encoded by LOC100174998.
- 2 H(+) + pyruvate + 2 ferrocytochrome c <=> 2 ferricytochrome c + (R)-lactate in the intracellular. (R)-Lactate:ferricytochrome-c 2-oxidoreductase (EC 1.1.2.4), encoded by LOC100186045.
- H(+) + (R)-lactate + glutathione <=> (R)-S-lactoylglutathionate(1-) + H2O in the intracellular. (R)-S-Lactoylglutathione hydrolase (EC 3.1.2.6), encoded by LOC100180276.
- methylglyoxal + glutathione <=> (R)-S-lactoylglutathionate(1-) in the intracellular. (R)-S-Lactoylglutathione methylglyoxal-lyase (isomerizing) (EC 4.4.1.5), encoded by 100176313.
- H2O + acetaldehyde + NAD(+) <=> 2 H(+) + NADH(2-) + acetate in the intracellular. Acetaldehyde:NAD+ oxidoreductase (EC 1.17.1.4, 1.2.1.18, 1.2.1.19, 1.2.1.21, 1.2.1.22, 1.2.1.24, 1.2.1.28, 1.2.1.3, 1.2.1.31, 1.2.1.32, 1.2.1.36, 1.2.1.39, 1.2.1.41, 1.2.1.46, 1.2.1.47, 1.2.1.48, 1.2.1.5, 1.2.1.69, 1.2.1.8, 1.5.1.12), encoded by LOC100175301 or LOC100175707 or LOC100183764 or LOC100184485.
- H(+) + acetate + ATP <=> diphosphate(3-) + acetyl AMP in the intracellular. ATP:acetate adenylyltransferase (EC 6.2.1.1), encoded by LOC100179555.
- H(+) + AMP + acetyl-CoA(4-) <=> CoA + acetyl AMP in the intracellular. acetyl adenylate:CoA acetyltransferase (EC 6.2.1.1), encoded by LOC100179555.
- H2O + NADP(+) + acetaldehyde <=> 2 H(+) + acetate + NADPH in the intracellular. Acetaldehyde:NADP+ oxidoreductase (EC 1.2.1.3, 1.2.1.4, 1.2.1.5), encoded by LOC100175301 or LOC100175707 or LOC100183764 or LOC100184485.
- CoA + acetate + ATP <=> acetyl-CoA(4-) + ADP + phosphate in the intracellular. Acetate:CoA ligase (ADP-forming) (EC 6.2.1.13), encoded by LOC100179555.
- dihydrolipoylprotein + acetyl-CoA(4-) <=> CoA + [Dihydrolipoyllysine-residue acetyltransferase] S-acetyldihydrolipoyllysine in the intracellular. acetyl-CoA:enzyme N6-(dihydrolipoyl)lysine S-acetyltransferase (EC 2.3.1.12), encoded by LOC100176043.
- H(+) + [Dihydrolipoyllysine-residue acetyltransferase] S-acetyldihydrolipoyllysine + Thiamine diphosphate <=> 2-Hydroxyethyl-ThPP + Enzyme N6-(lipoyl)lysine in the intracellular. R03270 (EC 1.2.4.1), encoded by LOC100181861 or LOC100184477.
- H(+) + H(+) + pyruvate + Thiamine diphosphate <=> CO(2) + 2-Hydroxyethyl-ThPP in the intracellular. pyruvate:thiamin diphosphate acetaldehydetransferase (decarboxylating) (EC 1.2.4.1, 2.2.1.6, 4.1.1.1), encoded by LOC100181861 or LOC100184477.
- H(+) + oxaloacetate + GTP <=> CO(2) + GDP(2-) + phosphoenolpyruvate in the intracellular. GTP:oxaloacetate carboxy-lyase (adding GTP;phosphoenolpyruvate-forming) (EC 4.1.1.32), encoded by LOC100177066.
- H(+) + CO(2) + phosphoenolpyruvate + IDP <=> ITP(3-) + oxaloacetate in the intracellular. ITP:oxaloacetate carboxy-lyase (adding ITP; phosphoenolpyruvate-forming) (EC 4.1.1.32, 4.1.1.49), encoded by LOC100177066.
- pyruvate + ATP + bicarbonate <=> H(+) + oxaloacetate + ADP + phosphate in the intracellular. Pyruvate:carbon-dioxide ligase (ADP-forming) (EC 6.4.1.1), encoded by LOC100181512.
- CO(2) + ADP + phosphoenolpyruvate <=> ATP + oxaloacetate in the intracellular. ATP:oxaloacetate carboxy-lyase (transphosphorylating;phosphoenolpyruvate-forming) (EC 4.1.1.49), encoded by LOC100177066.
- H(+) + oxaloacetate + phosphate <=> CO(2) + H2O + phosphoenolpyruvate in the intracellular. phosphate:oxaloacetate carboxy-lyase (adding phosphate;phosphoenolpyruvate-forming) (EC 4.1.1.31), encoded by LOC100177066.
- H(+) + CO(2) + reduced ferredoxin + acetyl-CoA(4-) <=> CoA + oxidized ferredoxin + pyruvate in the intracellular. pyruvate:ferredoxin 2-oxidoreductase (CoA-acetylating) (EC 1.2.7.-, 1.2.7.1), encoded by LOC100176043 or LOC100179052 or LOC100180742 or LOC100181861 or LOC100184477.
- pyruvate + ATP <=> H(+) + ADP + phosphoenolpyruvate in the intracellular. ATP:pyruvate 2-O-phosphotransferase (EC 2.7.1.40), encoded by LOC100180014 or ci-ndk/dm44 or ci-ndk/dpy26 or LOC100181679.
- pyruvate + ribonucleoside triphosphate <=> ribonucleoside diphosphate + phosphoenolpyruvate in the intracellular. NTP:pyruvate O2-phosphotransferase (EC 2.7.1.40), encoded by LOC100180014.
- H2O + pyruvate + ATP <=> 2 H(+) + AMP + phosphoenolpyruvate + phosphate in the intracellular. ATP:pyruvate,water phosphotransferase (EC 2.7.9.2), encoded by LOC100180014.
- CoA + pyruvate <=> acetyl-CoA(4-) + formate in the intracellular. Acetyl-CoA:formate C-acetyltransferase (EC 1.97.1.4, 2.3.1.54), encoded by LOC100176043 or LOC100179052 or LOC100180742 or LOC100181861 or LOC100184477.
- CoA + acetoacetyl-CoA(4-) <=> 2 acetyl-CoA(4-) in the intracellular. Acetyl-CoA:acetyl-CoA C-acetyltransferase (EC 2.3.1.16, 2.3.1.9), encoded by LOC100177845.
- H(+) + oxaloacetate <=> CO(2) + pyruvate in the intracellular. oxaloacetate carboxy-lyase (pyruvate-forming) (EC 1.1.1.38, 1.1.1.40, 4.1.1.-, 4.1.1.3), encoded by LOC100181512.
- H(+) + NADH(2-) + Enzyme N6-(lipoyl)lysine <=> dihydrolipoylprotein + NAD(+) in the intracellular. enzyme N6-(dihydrolipoyl)lysine:NAD+ oxidoreductase (EC 1.8.1.4), encoded by LOC100180742 or LOC100175390 or LOC100177680.
- H(+) + NADH(2-) + methylglyoxal <=> NAD(+) + (R)-lactaldehyde in the intracellular. (R)-Lactaldehyde:NAD+ oxidoreductase (EC 1.1.1.21, 1.1.1.78, 1.1.1.79), encoded by LOC100178763.